N(7)-methylguanine-tRNA biosynthesis in Plicaturopsis crispa FD-325 SS-3

Class: tRNA modification. Proteins placed by automatic annotation (unreviewed entries).

Member: tRNA (guanine(46)-N(7))-methyltransferase (EC 2.1.1.33). Genes: TRM8 (PLICRDRAFT_57856, A0A0C9T8D5)
  guanosine(46) in tRNA + S-adenosyl-L-methionine = N(7)-methylguanosine(46) in tRNA + S-adenosyl-L-homocysteine [RHEA:42708]
